Organism: Oryza brachyantha
Source: MapMan bin assignment (PLAZA 5.0)

Genes assigned to this bin (1):
- LOC102708616 (uncharacterized LOC102708616)

MapMan bin: Protein homeostasis > ubiquitin-proteasome system > membrane-associated protein degradation > ER-associated protein degradation (ERAD) > HRD1 E3 ubiquitin ligase complex > associated plant-specific component EBS7
Identifier: 19.2.4.2.1.5
Parent bin: Protein homeostasis > ubiquitin-proteasome system > membrane-associated protein degradation > ER-associated protein degradation (ERAD) > HRD1 E3 ubiquitin ligase complex
